Pathway: Pinene, camphor and geraniol degradation - Streptomyces flavusporus
KEGG pathway sflu00907
Organism: Streptomyces flavusporus (Prokaryotes > Bacteria > Actinomycetota > Streptomyces)
Genes are placed on KEGG's reference pathway by orthology. The organism may not use every step.
Only part of this genome's gene assignments is listed here.
Class: Metabolism > Metabolism of terpenoids and polyketides

Reactions
7-Methyl-3-oxo-6-octenoyl-CoA => 5-Methylhex-4-enoyl-CoA. 7-Methyl-3-oxo-6-octenoyl-CoA + CoA <=> 5-Methylhex-4-enoyl-CoA + Acetyl-CoA (R08091, EC 2.3.1.16). Catalysed by acetyl-CoA acyltransferase: ACKTSN_11270, ACKTSN_32770, ACKTSN_34390, ACKTSN_39060, ACKTSN_45185.
(2E)-5-Methylhexa-2,4-dienoyl-CoA => 3-Hydroxy-5-methylhex-4-enoyl-CoA. (2E)-5-Methylhexa-2,4-dienoyl-CoA + H2O <=> 3-Hydroxy-5-methylhex-4-enoyl-CoA (R08093, EC 4.2.1.17). Catalysed by enoyl-CoA hydratase: ACKTSN_14825; 3-hydroxyacyl-CoA dehydrogenase / enoyl-CoA hydratase / 3-hydroxybutyryl-CoA epimerase: ACKTSN_06755.
3-Hydroxy-5-methylhex-4-enoyl-CoA => 5-Methyl-3-oxo-4-hexenoyl-CoA. 3-Hydroxy-5-methylhex-4-enoyl-CoA + NAD+ <=> 5-Methyl-3-oxo-4-hexenoyl-CoA + NADH + H+ (R08094, EC 1.1.1.35). Catalysed by 3-hydroxyacyl-CoA dehydrogenase / enoyl-CoA hydratase / 3-hydroxybutyryl-CoA epimerase: ACKTSN_06755.
5-Methyl-3-oxo-4-hexenoyl-CoA => 3-Methylcrotonyl-CoA. 5-Methyl-3-oxo-4-hexenoyl-CoA + CoA <=> 3-Methylcrotonyl-CoA + Acetyl-CoA (R08095, EC 2.3.1.16). Catalysed by acetyl-CoA acyltransferase: ACKTSN_11270, ACKTSN_32770, ACKTSN_34390, ACKTSN_39060, ACKTSN_45185.
cis-2-Methyl-5-isopropylhexa-2,5-dienoyl-CoA => 3-Hydroxy-2,6-dimethyl-5-methylene-heptanoyl-CoA. cis-2-Methyl-5-isopropylhexa-2,5-dienoyl-CoA + H2O <=> 3-Hydroxy-2,6-dimethyl-5-methylene-heptanoyl-CoA (R06411, EC 4.2.1.17). Catalysed by enoyl-CoA hydratase: ACKTSN_14825; 3-hydroxyacyl-CoA dehydrogenase / enoyl-CoA hydratase / 3-hydroxybutyryl-CoA epimerase: ACKTSN_06755.
trans-2-Methyl-5-isopropylhexa-2,5-dienoyl-CoA => 3-Hydroxy-2,6-dimethyl-5-methylene-heptanoyl-CoA. trans-2-Methyl-5-isopropylhexa-2,5-dienoyl-CoA + H2O <=> 3-Hydroxy-2,6-dimethyl-5-methylene-heptanoyl-CoA (R06412, EC 4.2.1.17). Catalysed by enoyl-CoA hydratase: ACKTSN_14825; 3-hydroxyacyl-CoA dehydrogenase / enoyl-CoA hydratase / 3-hydroxybutyryl-CoA epimerase: ACKTSN_06755.
